Staphylococcus lugdunensis SL29

Carbohydrate-active enzymes of this genome, by CAZy family (locus or protein name [GenBank protein]).
Taxonomy ID: 28035
Lineage: cellular organisms; Bacteria; Bacillati; Bacillota; Bacilli; Caryophanales; Staphylococcaceae; Staphylococcus
Glycoside Hydrolases (GH) in 17 proteins; GlycosylTransferases (GT) in 23 proteins; Carbohydrate Esterases (CE) in 2 proteins; Carbohydrate-Binding Modules (CBM) in 5 proteins

GH1
  FO455_10195 [QEX36812.1]
  FO455_00135 (LacG) [QEX34962.1]
GH13
  FO455_02975 [QEX37320.1]
  FO455_07815 (TreC) [QEX36362.1]
GH20
  FO455_08485 [QEX36490.1]
GH25
  FO455_08100 [QEX36417.1]
GH32
  FO455_00860 [QEX35089.1]
  FO455_08225 [QEX36441.1]
GH73
  FO455_09825 [QEX36740.1]
  FO455_08850 [QEX36553.1]
  FO455_01740 [QEX35225.1]
  FO455_00105 [QEX34957.1]
  FO455_05050 [QEX35852.1]
  FO455_11905 [QEX37141.1]
GH170
  FO455_11870 [QEX37134.1]
GHnc
  FO455_10395 [QEX36852.1]
  FO455_00590 [QEX35042.1]
GT2
  FO455_06810 [QEX36189.1]
  FO455_08480 (PgaC) [QEX36489.1]
  FO455_10245 [QEX36822.1]
  FO455_09250 [QEX36632.1]
  FO455_07215 [QEX36269.1]
  FO455_06530 [QEX36135.1]
  FO455_06835 [QEX36194.1]
  FO455_10250 [QEX36823.1]
GT4
  FO455_10835 [QEX36939.1]
  FO455_11650 [QEX37090.1]
  FO455_06815 [QEX36190.1]
  FO455_09955 [QEX36765.1]
  FO455_09970 [QEX36768.1]
  FO455_03185 (BshA) [QEX35499.1]
  FO455_10435 [QEX36860.1]
GT26
  FO455_06865 [QEX36200.1]
GT28
  FO455_05190 [QEX35878.1]
  FO455_03500 [QEX35560.1]
GT51
  FO455_03225 [QEX35507.1]
  FO455_01940 [QEX35263.1]
  FO455_01230 [QEX35162.1]
GT119
  FO455_04740 [QEX35794.1]
  FO455_00645 [QEX35052.1]
CE4
  FO455_08470 (IcaB) [QEX36487.1]
CE9
  FO455_09625 (NagA) [QEX36703.1]
CBM50
  FO455_04200 [QEX35693.1]
  FO455_03075 (EbpS) [QEX35478.1]
  FO455_06265 [QEX36082.1]
CBM50+CBM50
  FO455_06710 [QEX36169.1]
CBM50+CBM50+CBM50
  FO455_07865 [QEX36371.1]